pyrimidine nucleobases salvage I

Organism: Shewanella oneidensis MR-1
Source: SONE211586Cyc 22.5 (computationally predicted pathway/genome database)

Identifier: PWY-7183
Synonyms: uracil salvage
Pathway class: Pyrimidine Nucleotide Salvage
Part of: superpathway of pyrimidine nucleobases salvage; pyrimidine nucleobases salvage II
Linked pathways: UMP -> UTP and CTP de novo biosynthesis
Evidence: computational

Steps:
1. 5-phospho-α-D-ribose 1-diphosphate + uracil => diphosphate + UMP (EC 2.4.2.9; URACIL-PRIBOSYLTRANS-RXN)
   enzyme: uracil phosphoribosyltransferase Upp, encoded by upp (SO_2759); located in cytosol

Genes (1): upp
